Protein sumoylation in Tabanus bromius

Class: Protein modification. Proteins placed by automatic annotation (unreviewed entries).

Other members. Genes: A0A0K8TKM8
